MapMan bin: Lipid metabolism > fatty acid metabolism > plastidial fatty acid synthase (ptFAS) system > enoyl-ACP reductase (ER)
Species: Physcomitrium patens
Database: MapMan bin assignment (MapMan store resource 542)
Identifier: 5.1.4.5
Parent bin: Lipid metabolism > fatty acid metabolism > plastidial fatty acid synthase (ptFAS) system

Genes assigned to this bin (3):
- pp3c9_11740v3.1
- pp3s70_130v3.1
- pp3c15_11360v3.1
